Porphyrin and chlorophyll metabolism in unclassified Rhodospirillales (metagenomic species pangenome msp_0718)
Subsystem of Gut microbiome atlas model msp_0718, a genome-scale metabolic model of unclassified Rhodospirillales (metagenomic species pangenome msp_0718). It holds 13 reactions.
The model file names no subsystems; reactions are grouped by the subsystem or pathway that their identifiers have in BiGG, VMH, KEGG or MetaCyc, so a group may be only a fragment of its pathway.

1. 5-Aminolevulinate hydro-lyase(adding 5-aminolevulinate and, EC 4.2.1.24
   2 5-Aminolevulinate → 2 H2O + H+ + Porphobilinogen  (cytosol)

2. Porphobilinogen ammonia-lyase (polymerizing), EC 2.5.1.61, 4.3.1.8
   H2O + 4 Porphobilinogen → 4 NH3 + Hydroxymethylbilane  (cytosol)

3. Hydroxymethylbilane hydro-lyase(cyclizing), EC 4.2.1.75
   Hydroxymethylbilane ⇌ H2O + UroporphyrinogenIII  (cytosol)

4. Protoporphyrin ferro-lyase, EC 4.99.1.1
   Protoporphyrin + Fe2+ → Heme + 2 H+  (cytosol)

5. (S)-4-Amino-5-oxopentanoate 4,5-aminomutase, EC 5.4.3.8
   5-Aminolevulinate ⇌ L-Glutamate1-semialdehyde  (cytosol)

6. L-glutamate-semialdehyde: NADP+, EC 1.2.1.70
   NADPH + H+ + L-Glutamyl-tRNA-Glu ⇌ NADP + L-Glutamate1-semialdehyde + tRNA-Glu  (cytosol)

7. L-Glutamate:tRNA(Glu) ligase (AMP-forming), EC 6.1.1.17, 6.1.1.24
   ATP + L-Glutamate + H+ + tRNA-Glu → PPi + AMP + L-Glutamyl-tRNA-Glu  (cytosol)

8. Nicotinate-nucleotide:dimethylbenzimidazole, EC 2.4.2.21
   Nicotinate ribonucleotide + Dimethylbenzimidazole ⇌ H+ + Niacin + alpha-Ribazole 5'-phosphate  (cytosol)

9. coproporphyrinogen-III:S-adenosyl-L-methionine, EC 1.3.99.22
   2 S-Adenosyl-L-methionine + CoproporphyrinogenIII ⇌ 2 CO2 + 2 L-Methionine + ProtoporphyrinogenIX + 2 5'-Deoxyadenosine  (cytosol)

10. rxn07586, EC 3.7.1.12
   H+ + Acetaldehyde + Cobalt-precorrin 5B → H2O + Cobalt-precorrin 5  (cytosol)

11. cob(I)alamin adenosyltransferase, EC 2.5.1.17
   ATP + Cbl ⇌ Calomide + Triphosphate  (cytosol)

12. ATP:cob(I)yrinic acid-a,c-diamide Cobeta-adenosyltransferase, EC 2.5.1.17
   Triphosphate + Adenosyl cobyrinate diamide → ATP + Cob(I)yrinate diamide  (cytosol)

13. ATP:cobinamide Cobeta-adenosyltransferase, EC 2.5.1.17
   Triphosphate + Adenosyl cobinamide → ATP + Cobinamide  (cytosol)